Organism: Catharanthus roseus
Source: CroseusCyc enzyme list, placed on PMN pathways by enzyme name (computationally predicted pathway/genome database)

Reaction steps:
1. (indol-3-yl)acetate + L-phenylalanine + ATP => H+ + indole-3-acetyl-phenylalanine + AMP + diphosphate (EC 6.3)
   enzyme: indole-3-acetyl-phenylalanine synthetase, encoded by CRO_119035, CRO_119105, CRO_110351, CRO_127914, CRO_107297, CRO_110967, CRO_125963, CRO_127760
2. (indol-3-yl)acetate + L-valine + ATP => H+ + indole-3-acetyl-valine + AMP + diphosphate (EC 6.3)
   enzyme: indole-3-acetyl-valine synthetase, encoded by CRO_110967, CRO_125963, CRO_127760
3. (indol-3-yl)acetate + L-glutamine + ATP => H+ + indole-3-acetyl-glutamine + AMP + diphosphate (EC 6.3)
   enzyme: indole-3-acetyl-glutamine synthetase, encoded by CRO_119035, CRO_119105, CRO_110351, CRO_127914, CRO_107297, CRO_127760
   follows step 1
4. (indol-3-yl)acetate + L-glutamate + ATP => H+ + indole-3-acetyl-glutamate + AMP + diphosphate (EC 6.3)
   enzyme: indole-3-acetyl-glutamate synthetase, encoded by CRO_119035, CRO_119105, CRO_110351, CRO_127914, CRO_107297, CRO_110967, CRO_125963, CRO_127760
   follows step 1, 2
5. (indol-3-yl)acetate + L-aspartate + ATP => H+ + indole-3-acetyl-L-aspartate + AMP + diphosphate (EC 6.3)
   enzyme: indole-3-acetyl-aspartate synthetase, encoded by CRO_119035, CRO_119105, CRO_110351, CRO_127914, CRO_107297, CRO_110967, CRO_125963, CRO_127760
   follows step 1, 2, 3
6. (indol-3-yl)acetate + L-alanine + ATP => H+ + indole-3-acetyl-L-alanine + AMP + diphosphate (EC 6.3)
   enzyme: indole-3-acetyl-alanine synthetase, encoded by CRO_119105, CRO_110351, CRO_127914, CRO_107297, CRO_127760
   follows step 1, 2, 3, 4
7. (indol-3-yl)acetate + L-leucine + ATP => H+ + indole-3-acetyl-L-leucine + diphosphate + AMP (EC 6.3)
   no enzyme is linked to this step in the database
   follows step 1, 2, 3, 4, 5

Genes (8): CRO_119035, CRO_119105, CRO_110351, CRO_127914, CRO_107297, CRO_110967, CRO_125963, CRO_127760

Pathway name: indole-3-acetate inactivation VIII

Identifier: PWY-6219
Synonyms: IAA-amino acid conjugate biosynthesis; indole-3-acetyl-amino acid conjugate biosynthesis; IAA-amide conjugate biosynthesis
Pathway class: Indole-3-acetate Inactivation
Evidence in the reference record: experimental
References: PMID 15659623

Summary (from the reference record of this pathway):
Indole-3-acetic acid (IAA), a prevalent form of auxin, is an important phytohormone that affects many aspects of plant development throughout the whole plant life cycle. IAA also plays a crucial role in allowing plants to respond to the biotic and abiotic stimuli they encounter [PMID 15749753]. IAA is subject to a number of biochemical modifications that regulate its activity and allow plants to fine tune their levels of active auxin [PMID 15749753]. IAA can be conjugated to a number of amino acids through the activity of enzymes with structural similarity to the firefly luciferase family of adenylate forming enzymes [PMID 15659623]. Some of these amino acid modifications can be reversed through the activity of amido hydrolases [PMID 7792259, 10072397], suggesting that some compounds, such as IAA-alanine and IAA-leucine, are storage forms of auxin that can be metabolized to contribute to the pool of free auxin [PMID 15659623]. Other IAA-amino acid conjugates, such as IAA-aspartate, are targeted for further breakdown ([PMID 9733548] (see indole-3-acetate degradation IV) and act as intermediates in IAA catabolic pathways. Given the importance of auxin homeostatic maintenance, the transcripts encoding several IAA-amido synthetases are up-regulated in response to applications of free auxin (rev in [PMID 15659623]). Together with an array of other IAA-based modification pathways (see superpathway of indole-3-acetate conjugate biosynthesis), IAA-amino acid conjugation appears to play a vital role in regulating the active levels of a potent phytohormone.
